A pathway in Equus caballus.

How the pathway is wired:
- [Chylomicron & XXL VLDL] => [XL VLDL]
- [XL VLDL] => [L VLDL]
- [L VLDL] => [M VLDL]
- [M VLDL] => [S VLDL]
- [S VLDL] => [XS VLDL]
- [XS VLDL] => [IDL]
- [IDL] -> [L LDL]
- [L LDL] -> [M LDL]
- [M LDL] -> [S LDL]
- Triglyceride => Triglyceride (catalysed by LPL, LIPC)
- Triglyceride => Triglyceride (catalysed by LIPC, LPL)
- Triglyceride => Triglyceride
- Phospholipid => Phospholipid (catalysed by PLTP)
- Triglyceride => Triglyceride (catalysed by CETP)
- Cholesterol ester => Cholesterol ester (catalysed by CETP)
- [S HDL] => [M HDL]
- [M HDL] => [L HDL]
- [L HDL] => [XL HDL]
- Triglyceride => Triglyceride (catalysed by LIPC)
- Free cholesterol => Cholesterol ester (catalysed by LCAT)

Also drawn, without a connecting line: Cholesterol ester; Phospholipid; Triglyceride

Members (9): APOB, APOE, APOC2, LCAT, LPL, APOA1, LIPC, APOC3, PLTP

Compounds: Cholesterol ester, Triglyceride, Phospholipid, Free cholesterol, Phospholipids

Pathway name: lipoprotein metabolism in peripheral tissues
Organism: Equus caballus. WikiPathways WP5620.
This pathway was inferred from Homo sapiens pathway WP5620.gpml (WP5620_r20260205154200) with a 98.0% conversion rate.

This pathway incorporates different lipoprotein classes as well as their subclasses and components. It includes how these particles and their compositions transfer in peripheral tissues and the enzymes that are involved.

Linked pathways: Chylomicron & XXL VLDL; XL VLDL; IDL; L VLDL; M VLDL; S VLDL; XS VLDL; L LDL; M LDL; S LDL; S HDL; M HDL; L HDL; XL HDL
Diagram labels: VLDL; LDL; HDL
Notes on components:
- Cholesterol ester: Cholesterol esters in chylomicrons and extremely large VLDL
- Triglyceride: Triglycerides in chylomicrons and extremely large VLDL
- [Chylomicron & XXL VLDL]: A large lipoprotein particle (diameter 75-1200 nm) composed of a central core of triglycerides and cholesterol surrounded by a protein-phospholipid coating. The proteins include one molecule of apolipoprotein B-48 and may include a variety of apolipoproteins, including APOAs, APOCs and APOE. Chylomicrons are found in blood or lymph and carry lipids from the intestines into other body tissues.
- Phospholipid: Phospholipids in chylomicrons and extremely large VLDL
- Free cholesterol: Free cholesterol in chylomicrons and extremely large VLDL
- Cholesterol ester: Cholesterol esters in very large VLDL
- Triglyceride: Triglycerides in very large VLDL
- Phospholipid: Phospholipids in very large VLDL
- Free cholesterol: Free cholesterol in very large VLDL
- [XL VLDL]: A triglyceride-rich lipoprotein particle that is typically composed of APOB100, APOE and APOCs and has a density of about 1.006 g/ml and a diameter of between 20-80 nm. It is found in blood and transports endogenous products (newly synthesized cholesterol and triglycerides) from the liver.
- Cholesterol ester: Cholesterol esters in IDL
- Triglyceride: Triglycerides in IDL
- Phospholipid: Phospholipids in IDL
- Free cholesterol: Free cholesterol in IDL
- [IDL]: A triglyceride-rich lipoprotein particle that typically contains APOB100, APOE and APOCs and has a density of 1.006-1.019 g/ml and a diameter of between 25-30 nm. IDL particles are found in blood and are formed by the delipidation of very-low-density lipoprotein particles (VLDL). IDL particles are removed from blood by the liver, following binding to the APOE receptor, or are converted to low-density lipoprotein (LDL).
- Cholesterol ester: Cholesterol esters in large VLDL
- Triglyceride: Triglycerides in large VLDL
- Phospholipid: Phospholipids in large VLDL
- Free cholesterol: Free cholesterol in large VLDL
- [L VLDL]: A triglyceride-rich lipoprotein particle that is typically composed of APOB100, APOE and APOCs and has a density of about 1.006 g/ml and a diameter of between 20-80 nm. It is found in blood and transports endogenous products (newly synthesized cholesterol and triglycerides) from the liver.
- Cholesterol ester: Cholesterol esters in mdeium VLDL
- Triglyceride: Triglycerides in medium VLDL
- Phospholipid: Phospholipids in medium VLDL
- Free cholesterol: Free cholesterol in medium VLDL
- Cholesterol ester: Cholesterol esters in small VLDL
- Triglyceride: Triglycerides in small VLDL
- Phospholipid: Phospholipids in small VLDL
- Free cholesterol: Free cholesterol in small VLDL
- [S VLDL]: A triglyceride-rich lipoprotein particle that is typically composed of APOB100, APOE and APOCs and has a density of about 1.006 g/ml and a diameter of between 20-80 nm. It is found in blood and transports endogenous products (newly synthesized cholesterol and triglycerides) from the liver.
- Cholesterol ester: Cholesterol esters in very small VLDL
- Triglyceride: Triglycerides in very small VLDL
- Phospholipid: Phospholipids in very small VLDL
- Free cholesterol: Free cholesterol in very small VLDL
- [XS VLDL]: A triglyceride-rich lipoprotein particle that is typically composed of APOB100, APOE and APOCs and has a density of about 1.006 g/ml and a diameter of between 20-80 nm. It is found in blood and transports endogenous products (newly synthesized cholesterol and triglycerides) from the liver.
- Cholesterol ester: Cholesterol esters in large LDL
- Triglyceride: Triglycerides in large LDL
- Phospholipid: Phospholipids in large LDL
- Free cholesterol: Free cholesterol in large LDL
- [L LDL]: A lipoprotein particle, rich in cholesterol esters and low in triglycerides that is typically composed of APOB100 and APOE and has a density of 1.02-1.06 g/ml and a diameter of between 20-25 nm. LDL particles are formed from VLDL particles (via IDL) by the loss of triglyceride and gain of cholesterol ester. They transport endogenous cholesterol (and to some extent triglycerides) from peripheral tissues back to the liver.
- Cholesterol ester: Cholesterol esters in medium LDL
- Triglyceride: Triglycerides in medium LDL
- Phospholipid: Phospholipids in medium LDL
- Free cholesterol: Free cholesterol in medium LDL
- [M LDL]: A lipoprotein particle, rich in cholesterol esters and low in triglycerides that is typically composed of APOB100 and APOE and has a density of 1.02-1.06 g/ml and a diameter of between 20-25 nm. LDL particles are formed from VLDL particles (via IDL) by the loss of triglyceride and gain of cholesterol ester. They transport endogenous cholesterol (and to some extent triglycerides) from peripheral tissues back to the liver.
- Cholesterol ester: Cholesterol esters in small LDL
- Triglyceride: Triglycerides in small LDL
- Phospholipid: Phospholipids in small LDL
- Free cholesterol: Free cholesterol in small LDL
- [S LDL]: A lipoprotein particle, rich in cholesterol esters and low in triglycerides that is typically composed of APOB100 and APOE and has a density of 1.02-1.06 g/ml and a diameter of between 20-25 nm. LDL particles are formed from VLDL particles (via IDL) by the loss of triglyceride and gain of cholesterol ester. They transport endogenous cholesterol (and to some extent triglycerides) from peripheral tissues back to the liver.
- Cholesterol ester: Cholesterol esters in small HDL
- Triglyceride: Triglycerides in small HDL
- Phospholipid: Phospholipids in small HDL
- Free cholesterol: Free cholesterol in very large HDL
- [S HDL]: A lipoprotein particle with a high density (typically 1.063-1.21 g/ml) and a diameter of 5-10 nm that contains APOAs and may contain APOCs and APOE; found in blood and carries lipids from body tissues to the liver as part of the reverse cholesterol transport process.
- Cholesterol ester: Cholesterol esters in medium HDL
- Triglyceride: Triglycerides in mediumHDL
- Phospholipid: Phospholipids in medium HDL
- Free cholesterol: Free cholesterol in medium HDL
- [M HDL]: A lipoprotein particle with a high density (typically 1.063-1.21 g/ml) and a diameter of 5-10 nm that contains APOAs and may contain APOCs and APOE; found in blood and carries lipids from body tissues to the liver as part of the reverse cholesterol transport process.
- Cholesterol ester: Cholesterol esters in large HDL
- Triglyceride: Triglycerides in large HDL
- Phospholipid: Phospholipids in large HDL
- Free cholesterol: Free cholesterol in large HDL
- [L HDL]: A lipoprotein particle with a high density (typically 1.063-1.21 g/ml) and a diameter of 5-10 nm that contains APOAs and may contain APOCs and APOE; found in blood and carries lipids from body tissues to the liver as part of the reverse cholesterol transport process.
- Cholesterol ester: Cholesterol esters in very large HDL
- Triglyceride: Triglycerides in very large HDL
- Phospholipid: Phospholipids in very large HDL
- [XL HDL]: A lipoprotein particle with a high density (typically 1.063-1.21 g/ml) and a diameter of 5-10 nm that contains APOAs and may contain APOCs and APOE; found in blood and carries lipids from body tissues to the liver as part of the reverse cholesterol transport process.
- APOB: Structure; receptor ligand
- APOE: Substrate for LDLr; chylomicron remnant receptor
- APOC2: Lipoprotein lipase activato
- LCAT: lecithin-cholesterol acyltransferase
- LPL: lipoprotein lipase
- CETP: cholesteryl ester transfer protein, plasma
- APOA1: apolipoprotein A-I
- LIPC: lipase, hepatic
- APOC3: Hepatic lipase inhibitor
- PLTP: phospholipid transfer protein
References:
- Nguyen P et al. (2008) Liver lipid metabolism. J Anim Physiol Anim Nutr (Berl). PMID 18477307